Organism: Pseudovibrio denitrificans. Proteins placed by automatic annotation (unreviewed entries).

Member: thymidylate synthase (EC 2.1.1.45). Genes: thyA (SAMN05444141_102363, A0A1I6ZI29)
  dUMP + (6R)-5,10-methylene-5,6,7,8-tetrahydrofolate = 7,8-dihydrofolate + dTMP [RHEA:12104]

Pathway: dTTP biosynthesis (pyrimidine metabolism) in Pseudovibrio denitrificans.
